Organism: Protaetiibacter intestinalis. Proteins placed by automatic annotation (unreviewed entries).

Sub-pathway: CO(2) and NH(3) from urea (urease route)
Step 1 of 1: urease (EC 3.5.1.5). Genes: ureA (D7I47_03315, A0A387B4Z2), ureC (D7I47_03325, A0A387BCJ4)
  urea + 2 H2O + H(+) = hydrogencarbonate + 2 NH4(+) [RHEA:20557]

Pathway: urea degradation (nitrogen metabolism) in Protaetiibacter intestinalis.
